Peroxisomal fatty acid beta-oxidation in Elsinoe australis

Class: Lipid metabolism. Proteins placed by automatic annotation (unreviewed entries).

Member: acyl-CoA oxidase (EC 1.3.3.6). Genes: B9Z65_8795 (A0A2P7YES7)
  a 2,3-saturated acyl-CoA + O2 = a (2E)-enoyl-CoA + H2O2 [RHEA:38959]
